Cell wall organisation > hemicellulose > xylan > modification and degradation > glucuronoxylan 4-O-methyltransferase
Brassica rapa, MapMan bin assignment (PLAZA 5.0)

Identifier: 21.2.2.2.3
Parent bin: Cell wall organisation > hemicellulose > xylan > modification and degradation

Genes assigned to this bin (4):
- BraA05t21299Z
- BraA07t31344Z
- BraA08t35356Z
- BraA09t38804Z
